Myo-inositol degradation into D-glucuronate in Armadillidium nasatum

Class: Polyol metabolism. Proteins placed by automatic annotation (unreviewed entries).

Sub-pathway: D-glucuronate from myo-inositol
Step 1 of 1: inositol oxygenase (EC 1.13.99.1). Genes: MIOX (Anas_12565, A0A5N5SL66)
  myo-inositol + O2 = D-glucuronate + H2O + H(+) [RHEA:23696]
